Pathway: C5-Branched dibasic acid metabolism - Fusobacterium pseudoperiodonticum
KEGG pathway fpd00660
Organism: Fusobacterium pseudoperiodonticum (Prokaryotes > Bacteria > Fusobacteriota > Fusobacterium)
Genes are placed on KEGG's reference pathway by orthology. The organism may not use every step.
Class: Metabolism > Carbohydrate metabolism

## Isoleucine biosynthesis, pyruvate => 2-oxobutanoate (module M00535, partly present)
(1) Pyruvate => (R)-2-Methylmalate. Reaction R07399. No gene is listed for this step.
(2) (R)-2-Methylmalate <=> 2-Methylmaleate. (R)-2-Methylmalate <=> 2-Methylmaleate + H2O (R03896, EC 4.2.1.35). Catalysed by 3-isopropylmalate/(R)-2-methylmalate dehydratase large subunit: leuC (CTM68_04225); 3-isopropylmalate/(R)-2-methylmalate dehydratase small subunit: leuD (CTM68_04230).
(3) 2-Methylmaleate <=> D-erythro-3-Methylmalate. 2-Methylmaleate + H2O <=> D-erythro-3-Methylmalate (R03898, EC 4.2.1.35). Catalysed by 3-isopropylmalate/(R)-2-methylmalate dehydratase large subunit: leuC; 3-isopropylmalate/(R)-2-methylmalate dehydratase small subunit: leuD.
(4) D-erythro-3-Methylmalate <=> 2-Oxobutanoate. 2-Oxobutanoate + CO2 + NADH + H+ <=> D-erythro-3-Methylmalate + NAD+ (R00994, EC 1.1.1.85). Catalysed by 3-isopropylmalate dehydrogenase: leuB (CTM68_04235).

## Further reactions
Pyruvate => (S)-2-Acetolactate. (S)-2-Acetolactate + CO2 <=> 2 Pyruvate (R00226, EC 2.2.1.6). Catalysed by acetolactate synthase I/II/III large subunit: ilvB (CTM68_04210); acetolactate synthase I/III small subunit: CTM68_04215.
L-threo-3-Methylaspartate <=> L-Glutamate (R00262, EC 5.4.99.1). Catalysed by methylaspartate mutase sigma subunit: CTM68_06800; methylaspartate mutase epsilon subunit: CTM68_06790.
